Glycerol degradation via glycerol kinase pathway in Thermoactinomyces intermedius

Class: Polyol metabolism. Proteins placed by automatic annotation (unreviewed entries).

Sub-pathway: sn-glycerol 3-phosphate from glycerol
Step 1 of 1: glycerol kinase (EC 2.7.1.30). Genes: glpK (I8U20_13970, A0A8I1AEM2)
  glycerol + ATP = sn-glycerol 3-phosphate + ADP + H(+) [RHEA:21644]

Sub-pathway: glycerone phosphate from sn-glycerol 3-phosphate (anaerobic route)
Step 1 of 1: glycerol-3-phosphate dehydrogenase (EC 1.1.5.3). Genes: I8U20_13975 (A0A8I1A8K1)
  a quinone + sn-glycerol 3-phosphate = dihydroxyacetone phosphate + a quinol [RHEA:18977]
